Pathway: Porphyrin metabolism - Aequoribacter fuscus
KEGG pathway afus00860
Organism: Aequoribacter fuscus (Prokaryotes > Bacteria > other Gammaproteobacteria > Aequoribacter)
Projected from a reference pathway through KEGG orthologs, so not all of it need apply to this organism.
Class: Metabolism > Metabolism of cofactors and vitamins

Heme biosynthesis, plants and bacteria, glutamate => heme (module M00121, complete in this genome):
Step 1: L-Glutamate => L-Glutamyl-tRNA(Glu). tRNA(Glu) + L-Glutamate + ATP <=> L-Glutamyl-tRNA(Glu) + Diphosphate + AMP (R05578, EC 6.1.1.17). Catalysed by glutamyl-tRNA synthetase: EYZ66_09565.
Step 2: L-Glutamyl-tRNA(Glu) => (S)-4-Amino-5-oxopentanoate. L-Glutamyl-tRNA(Glu) + NADPH + H+ <=> (S)-4-Amino-5-oxopentanoate + tRNA(Glu) + NADP+ (R04109, EC 1.2.1.70). Catalysed by glutamyl-tRNA reductase: EYZ66_10990.
Step 3: (S)-4-Amino-5-oxopentanoate => 5-Aminolevulinate. 5-Aminolevulinate <=> (S)-4-Amino-5-oxopentanoate (R02272, EC 5.4.3.8). Catalysed by glutamate-1-semialdehyde 2,1-aminomutase: hemL (EYZ66_00750).
Step 4: 5-Aminolevulinate => Porphobilinogen. 2 5-Aminolevulinate <=> Porphobilinogen + 2 H2O (R00036, EC 4.2.1.24). Catalysed by porphobilinogen synthase: hemB (EYZ66_00745).
Step 5: Porphobilinogen => Hydroxymethylbilane. 4 Porphobilinogen + H2O <=> Hydroxymethylbilane + 4 Ammonia (R00084, EC 2.5.1.61). Catalysed by hydroxymethylbilane synthase: hemC (EYZ66_11900).
Step 6: Hydroxymethylbilane => Uroporphyrinogen III. Hydroxymethylbilane <=> Uroporphyrinogen III + H2O (R03165, EC 4.2.1.75). Catalysed by uroporphyrinogen-III synthase: EYZ66_11895.
Step 7: Uroporphyrinogen III => Coproporphyrinogen III. Uroporphyrinogen III <=> Coproporphyrinogen III + 4 CO2 (R03197, EC 4.1.1.37). Catalysed by uroporphyrinogen decarboxylase: EYZ66_13190.
Step 8: Coproporphyrinogen III => Protoporphyrinogen IX. Coproporphyrinogen III + Oxygen <=> Protoporphyrinogen IX + 2 CO2 + 2 H2O (R03220, EC 1.3.3.3). Catalysed by coproporphyrinogen III oxidase: EYZ66_00090. Alternatively: Coproporphyrinogen III + 2 S-Adenosyl-L-methionine <=> Protoporphyrinogen IX + 2 CO2 + 2 L-Methionine + 2 5'-Deoxyadenosine (R06895, EC 1.3.98.3). Catalysed by oxygen-independent coproporphyrinogen III oxidase: hemN (EYZ66_07715).
Step 9: Protoporphyrinogen IX => Protoporphyrin. Protoporphyrinogen IX + 3 Acceptor <=> Protoporphyrin + 3 Reduced acceptor (R12605, EC 1.3.99.-). Catalysed by protoporphyrinogen IX oxidase: EYZ66_00755.
Step 10: Protoporphyrin => Heme. Protoporphyrin + Fe2+ <=> Heme + 2 H+ (R00310, EC 4.98.1.1). Catalysed by protoporphyrin/coproporphyrin ferrochelatase: EYZ66_03515.

Siroheme biosynthesis, glutamyl-tRNA => siroheme (module M00846, complete in this genome):
Step 1: L-Glutamyl-tRNA(Glu) => (S)-4-Amino-5-oxopentanoate. Reaction R04109 (EYZ66_10990), as in step 2 of module M00121.
Step 2: (S)-4-Amino-5-oxopentanoate => 5-Aminolevulinate. Reaction R02272 (hemL), as in step 3 of module M00121.
Step 3: 5-Aminolevulinate => Porphobilinogen. Reaction R00036 (hemB), as in step 4 of module M00121.
Step 4: Porphobilinogen => Hydroxymethylbilane. Reaction R00084 (hemC), as in step 5 of module M00121.
Step 5: Hydroxymethylbilane => Uroporphyrinogen III. Reaction R03165 (EYZ66_11895), as in step 6 of module M00121.
Step 6: Uroporphyrinogen III => Precorrin 2. 2 S-Adenosyl-L-methionine + Uroporphyrinogen III <=> 2 S-Adenosyl-L-homocysteine + Precorrin 2 (R03194, EC 2.1.1.107). Catalysed by uroporphyrin-III C-methyltransferase / precorrin-2 dehydrogenase / sirohydrochlorin ferrochelatase: cobA (EYZ66_06925); uroporphyrin-III C-methyltransferase: EYZ66_11890.
Step 7: Precorrin 2 => Sirohydrochlorin. Precorrin 2 + NAD+ <=> Sirohydrochlorin + NADH + H+ (R03947, EC 1.3.1.76). Catalysed by uroporphyrin-III C-methyltransferase / precorrin-2 dehydrogenase / sirohydrochlorin ferrochelatase: cobA.
Step 8: Sirohydrochlorin => Siroheme. Siroheme + 2 H+ <=> Fe2+ + Sirohydrochlorin (R02864, EC 4.99.1.4). Catalysed by uroporphyrin-III C-methyltransferase / precorrin-2 dehydrogenase / sirohydrochlorin ferrochelatase: cobA.

Further reactions:
- Cob(II)yrinate a,c diamide => Adenosyl cobyrinate a,c diamide. 2 ATP + 2 Cob(II)yrinate a,c diamide + [Reduced NADPH---hemoprotein reductase] <=> 2 Triphosphate + 2 Adenosyl cobyrinate a,c diamide + [Oxidized NADPH---hemoprotein reductase] (R12184, EC 2.5.1.17). Catalysed by cob(I)alamin adenosyltransferase: cobO (EYZ66_08035).
- Coproporphyrin III => Fe-coproporphyrin III. Fe-coproporphyrin III + 2 H+ <=> Coproporphyrin III + Fe2+ (R11329, EC 4.99.1.9). Catalysed by protoporphyrin/coproporphyrin ferrochelatase: EYZ66_03515.
- Cob(I)yrinate a,c diamide => Adenosyl cobyrinate a,c diamide. Cob(I)yrinate a,c diamide + ATP <=> Adenosyl cobyrinate a,c diamide + Triphosphate (R05220, EC 2.5.1.17). Catalysed by cob(I)alamin adenosyltransferase: cobO.
- Uroporphyrinogen I => Coproporphyrinogen I. Uroporphyrinogen I <=> Coproporphyrinogen I + 4 CO2 (R04972, EC 4.1.1.37). Catalysed by uroporphyrinogen decarboxylase: EYZ66_13190.
- Fe2+ => Fe3+. Oxygen + 4 Fe2+ + 4 H+ <=> 4 Fe3+ + 2 H2O (R00078, EC 1.16.3.1). Catalysed by bacterioferritin: bfr (EYZ66_11400).
- Heme => Heme O. Heme + H2O + trans,trans-Farnesyl diphosphate <=> Heme O + Diphosphate (R07411, EC 2.5.1.141). Catalysed by heme o synthase: EYZ66_00145.
- Heme O => Heme A. Heme O + H2O + 2 Acceptor <=> Heme A + 2 Reduced acceptor (R07412, EC 1.17.99.9). Catalysed by heme a synthase: EYZ66_11120.
- Cob(I)alamin => Cobamide coenzyme. ATP + Cob(I)alamin <=> Triphosphate + Cobamide coenzyme (R01492, EC 2.5.1.17). Catalysed by cob(I)alamin adenosyltransferase: cobO.
- Cobinamide => Adenosyl cobinamide. ATP + Cobinamide <=> Triphosphate + Adenosyl cobinamide (R07268, EC 2.5.1.17). Catalysed by cob(I)alamin adenosyltransferase: cobO.

Modules complete in this genome:
- Heme biosynthesis, plants and bacteria, glutamate => heme (M00121)
- Siroheme biosynthesis, glutamyl-tRNA => siroheme (M00846)
